NAD biosynthesis in Desulfosediminicola ganghwensis IMCC35004

Genome GCF_005116675.2 (Thermodesulfobacteriota); 7 of 9 orthologous groups present.

- NadB, Aspartate oxidase (COG0029; EC 1.4.3.16): FCL45_RS01405 (WP_217907639.1, 508 aa), FCL45_RS01520 (WP_136799529.1, 575 aa), FCL45_RS03100 (WP_136796097.1, 545 aa)
  L-aspartate + O2 = iminosuccinate + H2O2
- NadA, Quinolinate synthase (COG0379; EC 2.5.1.72): FCL45_RS16020 (WP_136798295.1, 349 aa)
  iminosuccinate + dihydroxyacetone phosphate = quinolinate + phosphate + 2 H2O + H(+)
- NadC, Nicotinate-nucleotide pyrophosphorylase (COG0157; EC 2.4.2.19): FCL45_RS08980 (WP_136798239.1, 277 aa)
  nicotinate beta-D-ribonucleotide + CO2 + diphosphate = quinolinate + 5-phospho-alpha-D-ribose 1-diphosphate + 2 H(+)
- PncB, Nicotinate phosphoribosyltransferase (COG1488; EC 6.3.4.21): FCL45_RS01675 (WP_136798631.1, 449 aa)
  5-phospho-alpha-D-ribose 1-diphosphate + nicotinate + ATP + H2O = nicotinate beta-D-ribonucleotide + ADP + phosphate + diphosphate
- NadD, Nicotinate mononucleotide adenylyltransferase (COG1057; EC 2.7.7.18): FCL45_RS14375 (WP_136795795.1, 215 aa)
  nicotinate beta-D-ribonucleotide + ATP + H(+) = deamido-NAD(+) + diphosphate
- NadE, NAD+ synthase (COG0171; EC 6.3.1.5): FCL45_RS15950 (WP_136798284.1, 548 aa)
  deamido-NAD(+) + NH4(+) + ATP = AMP + diphosphate + NAD(+) + H(+)
- PncC, Nicotinamide mononucleotide deamidase (COG1546; EC 3.5.1.42): FCL45_RS13660 (WP_136795924.1, 412 aa)
  beta-nicotinamide D-ribonucleotide + H2O = nicotinate beta-D-ribonucleotide + NH4(+)
Not found in this genome: NadR (COG1056), NadR3 (COG3172)
